One subsystem of EMBL GEMs Oscillatoria acuminata PCC 6304, a genome-scale metabolic model of Oscillatoria acuminata PCC 6304: 13 reactions and 33 genes.
The model file names no subsystems; reactions are grouped by the subsystem or pathway that their identifiers have in BiGG, VMH, KEGG or MetaCyc, so a group may be only a fragment of its pathway.

1. Calcium transport via ABC system, EC 3.6.3.8
   ATP [cytosol] + H2O [cytosol] + Calcium [extracellular space] -> ADP [cytosol] + Calcium [cytosol] + H+ [cytosol] + Phosphate [cytosol]
   Genes: WP_052315805.1

2. Cytochrome c oxidase, synechocystis (2 protons)
   4 H+ [cytosol] + 0.5 O2 [periplasm] + 2 Ferrocytochrome c6 [periplasm] -> 2 H+ [periplasm] + H2O [periplasm] + 2 Ferricytochrome c6 [periplasm]
   Genes: WP_015150963.1 and WP_015150964.1 and WP_015150965.1

3. Glucose dehydrogenase (ubiquinone-8 as acceptor) (periplasm)
   Ubiquinone-8 [cytosol] + D-Glucose [periplasm] + H2O [periplasm] -> Ubiquinol-8 [cytosol] + D-Gluconate [periplasm] + H+ [periplasm]
   Genes: WP_015149399.1

4. NADH dehydrogenase (menaquinone-8 & 0 protons)
   H+ + Menaquinone 8 + NADH -> Menaquinol 8 + NAD+  (cytosol)
   Genes: WP_015149607.1

5. NADH dehydrogenase (ubiquinone-8 )
   H+ + NADH + Ubiquinone-8 -> NAD+ + Ubiquinol-8  (cytosol)
   Genes: WP_015147955.1 or WP_015149607.1 or WP_015150149.1

6. NADH dehydrogenase (demethylmenaquinone-8 & 0 protons)
   2-Demethylmenaquinone 8 + H+ + NADH -> 2-Demethylmenaquinol 8 + NAD+  (cytosol)
   Genes: WP_015149607.1

7. NADPH Quinone Reductase (Ubiquinone-8)
   H+ + NADPH + Ubiquinone-8 -> NADP+ + Ubiquinol-8  (cytosol)
   Genes: WP_015146443.1

8. NAD transhydrogenase, EC 1.6.1.3
   NAD+ + NADPH -> NADH + NADP+  (cytosol)
   Genes: WP_015151531.1 and WP_015151532.1 and WP_015151533.1

9. Succinate dehydrogenase (irreversible)
   Ubiquinone-8 + Succinate -> Fumarate + Ubiquinol-8  (cytosol)
   Genes: WP_015149598.1 and WP_015150160.1

10. Thioredoxin reductase (NADPH), EC 1.8.1.9
   H+ + NADPH + Oxidized thioredoxin -> NADP+ + Reduced thioredoxin  (cytosol)
   Genes: WP_044195488.1

11. Cytochrome oxidase bd (plastocianine-8  2 protons) (periplasm)
   0.5 O2 + Plastoquinol -> H2O + Plastoquinone  (periplasm)
   Genes: WP_015150748.1 and WP_015150749.1

12. NAD(P)H dehydrogenase (plastoquinone-8 & 3 protons) (periplasm)
   4 H+ [cytosol] + NADPH [cytosol] + Plastoquinone [periplasm] -> NADP+ [cytosol] + 3 H+ [periplasm] + Plastoquinol [periplasm]
   Genes: (WP_015147955.1 and WP_015148813.1 and WP_015148969.1 and WP_015149224.1 and WP_015149225.1 and WP_015149226.1 and WP_015149227.1 and WP_015150128.1 and WP_015150173.1 and WP_015150276.1 and WP_015150277.1 and WP_015150278.1 and WP_015150623.1 and WP_015151975.1 and WP_015151976.1 and WP_015151977.1) or (WP_015147955.1 and WP_015148813.1 and WP_015148969.1 and WP_015149224.1 and WP_015149225.1 and WP_015149226.1 and WP_015149227.1 and WP_015150128.1 and WP_015150173.1 and WP_015150276.1 and WP_015150277.1 and WP_015150278.1 and WP_015151237.1 and WP_015151975.1 and WP_015151976.1 and WP_015151977.1)

13. NAD(P)H dehydrogenase (plastoquinone-8 & 3 protons) (periplasm)
   4 H+ [cytosol] + NADH [cytosol] + Plastoquinone [periplasm] -> NAD+ [cytosol] + 3 H+ [periplasm] + Plastoquinol [periplasm]
   Genes: (WP_015147955.1 and WP_015148813.1 and WP_015148969.1 and WP_015149224.1 and WP_015149225.1 and WP_015149226.1 and WP_015149227.1 and WP_015150128.1 and WP_015150173.1 and WP_015150276.1 and WP_015150277.1 and WP_015150278.1 and WP_015150623.1 and WP_015151975.1 and WP_015151976.1 and WP_015151977.1) or (WP_015147955.1 and WP_015148813.1 and WP_015148969.1 and WP_015149224.1 and WP_015149225.1 and WP_015149226.1 and WP_015149227.1 and WP_015150128.1 and WP_015150173.1 and WP_015150276.1 and WP_015150277.1 and WP_015150278.1 and WP_015151237.1 and WP_015151975.1 and WP_015151976.1 and WP_015151977.1)

Genes: WP_052315805.1, WP_015150963.1, WP_015150964.1, WP_015150965.1, WP_015150748.1, WP_015150749.1, WP_015149399.1, WP_015149607.1, WP_015147955.1, WP_015150149.1, WP_015146443.1, WP_015151531.1, WP_015151532.1, WP_015151533.1, WP_015148813.1, WP_015148969.1, WP_015149224.1, WP_015149225.1, WP_015149226.1, WP_015149227.1, WP_015150128.1, WP_015150173.1, WP_015150276.1, WP_015150277.1, WP_015150278.1, WP_015150623.1, WP_015151975.1, WP_015151976.1, WP_015151977.1, WP_015151237.1, WP_015149598.1, WP_015150160.1, WP_044195488.1

Subsystem: Oxidative Phosphorylation